Peptidoglycan biosynthesis in Marilutibacter penaei

Class: Cell wall biogenesis. Proteins placed by automatic annotation (unreviewed entries).

Member: D-alanine--D-alanine ligase (EC 6.3.2.4). Genes: ddl (H4F99_08895, A0A7W3YEB9)
  2 D-alanine + ATP = D-alanyl-D-alanine + ADP + phosphate + H(+) [RHEA:11224]
Member: UDP-N-acetylmuramate dehydrogenase (EC 1.3.1.98). Genes: murB (H4F99_10805, A0A7W3U4Z5)
  UDP-N-acetyl-alpha-D-muramate + NADP(+) = UDP-N-acetyl-3-O-(1-carboxyvinyl)-alpha-D-glucosamine + NADPH + H(+) [RHEA:12248]
Member: UDP-N-acetylglucosamine 1-carboxyvinyltransferase (EC 2.5.1.7). Genes: murA (H4F99_06520, A0A7W3YEH4)
  phosphoenolpyruvate + UDP-N-acetyl-alpha-D-glucosamine = UDP-N-acetyl-3-O-(1-carboxyvinyl)-alpha-D-glucosamine + phosphate [RHEA:18681]
Member: UDP-N-acetylmuramate--L-alanine ligase (EC 6.3.2.8). Genes: murC (H4F99_08900, A0A7W3YEU2)
  UDP-N-acetyl-alpha-D-muramate + L-alanine + ATP = UDP-N-acetyl-alpha-D-muramoyl-L-alanine + ADP + phosphate + H(+) [RHEA:23372]
Member: UDP-N-acetylmuramoyl-L-alanyl-D-glutamate--2,6-diaminopimelate ligase (EC 6.3.2.13). Genes: murE (H4F99_08925, A0A7W3U4R8)
  UDP-N-acetyl-alpha-D-muramoyl-L-alanyl-D-glutamate + meso-2,6-diaminopimelate + ATP = UDP-N-acetyl-alpha-D-muramoyl-L-alanyl-gamma-D-glutamyl-meso-2,6-diaminopimelate + ADP + phosphate + H(+) [RHEA:23676]
Member: peptidoglycan glycosyltransferase (EC 2.4.99.28). Genes: H4F99_07325 (A0A7W3U3K4), mrcB (H4F99_08420, A0A7W3U4M6), rodA (H4F99_01390, A0A7W3YDG9), pbpC (H4F99_03605, A0A7W3YDW2), mtgA (H4F99_06805, A0A7W3YDX5), ftsW (H4F99_08910, A0A7W3YEY7)
  [GlcNAc-(1->4)-Mur2Ac(oyl-L-Ala-gamma-D-Glu-L-Lys-D-Ala-D-Ala)](n)-di-trans,octa-cis-undecaprenyl diphosphate + beta-D-GlcNAc-(1->4)-Mur2Ac(oyl-L-Ala-gamma-D-Glu-L-Lys-D-Ala-D-Ala)-di-trans,octa-cis-undecaprenyl diphosphate = [GlcNAc-(1->4)-Mur2Ac(oyl-L-Ala-gamma-D-Glu-L-Lys-D-Ala-D-Ala)](n+1)-di-trans,octa-cis-undecaprenyl diphosphate + di-trans,octa-cis-undecaprenyl diphosphate + H(+) [RHEA:23708]
Member: UDP-N-acetylmuramoyl-tripeptide--D-alanyl-D-alanine ligase (EC 6.3.2.10). Genes: murF (H4F99_08920, A0A7W3U453)
  D-alanyl-D-alanine + UDP-N-acetyl-alpha-D-muramoyl-L-alanyl-gamma-D-glutamyl-meso-2,6-diaminopimelate + ATP = UDP-N-acetyl-alpha-D-muramoyl-L-alanyl-gamma-D-glutamyl-meso-2,6-diaminopimeloyl-D-alanyl-D-alanine + ADP + phosphate + H(+) [RHEA:28374]
Member: phospho-N-acetylmuramoyl-pentapeptide-transferase (EC 2.7.8.13). Genes: mraY (H4F99_08915, A0A7W3YEN7)
  UDP-N-acetyl-alpha-D-muramoyl-L-alanyl-gamma-D-glutamyl-meso-2,6-diaminopimeloyl-D-alanyl-D-alanine + di-trans,octa-cis-undecaprenyl phosphate = di-trans,octa-cis-undecaprenyl diphospho-N-acetyl-alpha-D-muramoyl-L-alanyl-D-glutamyl-meso-2,6-diaminopimeloyl-D-alanyl-D-alanine + UMP [RHEA:28386]
Member: undecaprenyldiphospho-muramoylpentapeptide beta-N-acetylglucosaminyltransferase (EC 2.4.1.227). Genes: murG (H4F99_08905, A0A7W3YEW5)
  di-trans,octa-cis-undecaprenyl diphospho-N-acetyl-alpha-D-muramoyl-L-alanyl-D-glutamyl-meso-2,6-diaminopimeloyl-D-alanyl-D-alanine + UDP-N-acetyl-alpha-D-glucosamine = di-trans,octa-cis-undecaprenyl diphospho-[N-acetyl-alpha-D-glucosaminyl-(1->4)]-N-acetyl-alpha-D-muramoyl-L-alanyl-D-glutamyl-meso-2,6-diaminopimeloyl-D-alanyl-D-alanine + UDP + H(+) [RHEA:31227]
Member: UDP-N-acetyl-alpha-D-muramoyl-L-alanyl-L-glutamate epimerase (EC 5.1.1.23). Genes: murL (H4F99_06255, A0A7W3U381)
  UDP-N-acetyl-alpha-D-muramoyl-L-alanyl-L-glutamate + ATP + H2O = UDP-N-acetyl-alpha-D-muramoyl-L-alanyl-D-glutamate + AMP + diphosphate + H(+) [RHEA:58812]
Member: UDP-N-acetylmuramoyl-L-alanine--L-glutamate ligase (EC 6.3.2.53). Genes: murD2 (H4F99_06250, A0A7W3U345)
  UDP-N-acetyl-alpha-D-muramoyl-L-alanine + L-glutamate + ATP = UDP-N-acetyl-alpha-D-muramoyl-L-alanyl-L-glutamate + ADP + phosphate + H(+) [RHEA:58816]
Other members. Genes: H4F99_01375 (A0A7W3U1E8), ftsI (H4F99_08930, A0A7W3U445), murJ (H4F99_12615, A0A7W3U5H6), H4F99_01615 (A0A7W3YCY0)
